Pathway: Folate biosynthesis - Methanolobus psychrophilus
KEGG pathway mpy00790
Organism: Methanolobus psychrophilus (Prokaryotes > Archaea > Methanobacteriota > Methanolobus)
Derived from the reference map by orthology, which does not show that the pathway is active here.
Class: Metabolism > Metabolism of cofactors and vitamins

[Molybdenum cofactor biosynthesis, GTP => molybdenum cofactor (module M00880, complete in this genome)]
(1) GTP => (8S)-3',8-Cyclo-7,8-dihydroguanosine 5'-triphosphate. GTP + S-Adenosyl-L-methionine + Reduced acceptor <=> (8S)-3',8-Cyclo-7,8-dihydroguanosine 5'-triphosphate + 5'-Deoxyadenosine + L-Methionine + Acceptor (R09394, EC 4.1.99.22). Catalysed by GTP 3',8-cyclase: Mpsy_0101, moaA (Mpsy_2335).
(2) (8S)-3',8-Cyclo-7,8-dihydroguanosine 5'-triphosphate => Precursor Z. (8S)-3',8-Cyclo-7,8-dihydroguanosine 5'-triphosphate + H2O <=> Precursor Z + Diphosphate (R11372, EC 4.6.1.17). Catalysed by cyclic pyranopterin monophosphate synthase: Mpsy_1615.
(3) Precursor Z => Molybdopterin. Precursor Z + 2 Thiocarboxy-[sulfur-carrier protein] <=> Molybdopterin + 2 Sulfur-carrier protein (R09395, EC 2.8.1.12). Catalysed by molybdopterin synthase catalytic subunit: Mpsy_2744.
(4) Molybdopterin => Adenylated molybdopterin. ATP + Molybdopterin <=> Diphosphate + Adenylated molybdopterin (R09726, EC 2.7.7.75). Catalysed by molybdopterin adenylyltransferase: Mpsy_2092.
(5) Adenylated molybdopterin => Molybdoenzyme molybdenum cofactor. Adenylated molybdopterin + Molybdate <=> Molybdoenzyme molybdenum cofactor + AMP + H2O (R09735, EC 2.10.1.1). Catalysed by molybdopterin molybdotransferase: Mpsy_1551, Mpsy_2099.

[Further reactions]
- 7,8-Dihydroneopterin => 6-(Hydroxymethyl)-7,8-dihydropterin. 7,8-Dihydroneopterin <=> Glycolaldehyde + 6-(Hydroxymethyl)-7,8-dihydropterin (R03504, EC 4.1.2.25). Catalysed by dihydroneopterin aldolase: Mpsy_2326.
- 6-(Hydroxymethyl)-7,8-dihydropterin => 6-Hydroxymethyl-7,8-dihydropterin diphosphate. ATP + 6-(Hydroxymethyl)-7,8-dihydropterin <=> AMP + 6-Hydroxymethyl-7,8-dihydropterin diphosphate (R03503, EC 2.7.6.3). Catalysed by 2-amino-4-hydroxy-6-hydroxymethyldihydropteridine diphosphokinase: Mpsy_0258.
- 6-(Hydroxymethyl)-7,8-dihydropterin => Dihydropteroate. 6-(Hydroxymethyl)-7,8-dihydropterin + 4-Aminobenzoate <=> Dihydropteroate + H2O (R03066, EC 2.5.1.15). Catalysed by dihydropteroate synthase: Mpsy_1818.
- 6-Hydroxymethyl-7,8-dihydropterin diphosphate => Dihydropteroate. 6-Hydroxymethyl-7,8-dihydropterin diphosphate + 4-Aminobenzoate <=> Diphosphate + Dihydropteroate (R03067, EC 2.5.1.15). Catalysed by dihydropteroate synthase: Mpsy_1818.
- 7,8-Dihydroneopterin 3'-triphosphate => 6-Carboxy-5,6,7,8-tetrahydropterin. 7,8-Dihydroneopterin 3'-triphosphate + H2O <=> 6-Carboxy-5,6,7,8-tetrahydropterin + Acetaldehyde + Triphosphate (R09959, EC 4.1.2.50). Catalysed by 6-pyruvoyltetrahydropterin/6-carboxytetrahydropterin synthase: Mpsy_2620.
- 6-Carboxy-5,6,7,8-tetrahydropterin => 7-Carboxy-7-carbaguanine. 6-Carboxy-5,6,7,8-tetrahydropterin <=> 7-Carboxy-7-carbaguanine + Ammonia (R10002, EC 4.3.99.3). Catalysed by 7-carboxy-7-deazaguanine synthase: Mpsy_2619.
- 7-Carboxy-7-carbaguanine => 7-Cyano-7-carbaguanine. 2 ATP + Ammonia + 7-Carboxy-7-carbaguanine <=> 2 AMP + 2 Diphosphate + 7-Cyano-7-carbaguanine (R09978, EC 6.3.4.20). Catalysed by 7-cyano-7-deazaguanine synthase: Mpsy_2617.
- 7,8-Dihydroneopterin 3'-triphosphate => 6-Pyruvoyltetrahydropterin. 7,8-Dihydroneopterin 3'-triphosphate <=> 6-Pyruvoyltetrahydropterin + Triphosphate (R04286, EC 4.2.3.12). Catalysed by 6-pyruvoyltetrahydropterin/6-carboxytetrahydropterin synthase: Mpsy_2620.
- GTP => 7,8-Dihydroneopterin 2',3'-cyclic phosphate. GTP + H2O <=> 7,8-Dihydroneopterin 2',3'-cyclic phosphate + Formate + Diphosphate (R10348, EC 3.5.4.39). Catalysed by GTP cyclohydrolase IV: Mpsy_1383.
- 4-(beta-D-Ribofuranosyl)aniline 5'-phosphate + 6-Hydroxymethyl-7,8-dihydropterin diphosphate => N-[(7,8-Dihydropterin-6-yl)methyl]-4-(beta-D-ribofuranosyl)aniline 5'-phosphate. 6-Hydroxymethyl-7,8-dihydropterin diphosphate + 4-(beta-D-Ribofuranosyl)aniline 5'-phosphate <=> N-[(7,8-Dihydropterin-6-yl)methyl]-4-(beta-D-ribofuranosyl)aniline 5'-phosphate + Diphosphate (R10339, EC 2.5.1.105). Catalysed by 7,8-dihydropterin-6-yl-methyl-4-(beta-D-ribofuranosyl)aminobenzene 5'-phosphate synthase: Mpsy_0770.
- Molybdoenzyme molybdenum cofactor => Guanylyl molybdenum cofactor. Molybdoenzyme molybdenum cofactor + GTP <=> Guanylyl molybdenum cofactor + Diphosphate (R11581, EC 2.7.7.77). Catalysed by molybdenum cofactor guanylyltransferase: Mpsy_0855.
- 5,6,7,8-Tetrahydromethanopterin => Tetrahydrosarcinapterin. ATP + 5,6,7,8-Tetrahydromethanopterin + L-Glutamate <=> ADP + Orthophosphate + Tetrahydrosarcinapterin (R09594, EC 6.3.2.33). Catalysed by tetrahydromethanopterin:alpha-L-glutamate ligase: Mpsy_2609.
- 5-Phospho-alpha-D-ribose 1-diphosphate + 4-Hydroxybenzoate => 4-(beta-D-Ribofuranosyl)phenol 5'-phosphate. 5-Phospho-alpha-D-ribose 1-diphosphate + 4-Hydroxybenzoate <=> 4-(beta-D-Ribofuranosyl)phenol 5'-phosphate + CO2 + Diphosphate (R11102, EC 2.4.2.54). Catalysed by beta-ribofuranosylaminobenzene 5'-phosphate synthase: Mpsy_1935.

[Modules complete in this genome]
- Molybdenum cofactor biosynthesis, GTP => molybdenum cofactor (M00880)
